Polypeptide chain elongation in Caldimonas thermodepolymerans

Class: Protein biosynthesis. Proteins placed by automatic annotation (unreviewed entries).

Other members. Genes: efp (C1702_04305, A0A2S5T765)
